Cell wall biosynthesis in Eubacterium pyruvativorans KHPC4
Subsystem of AGORA2 Eubacterium pyruvativorans KHPC4, a genome-scale metabolic model of Eubacterium pyruvativorans KHPC4, version 2.01. It holds 53 reactions and 19 genes.

- N-Acetyl-beta-D-mannosaminyl-1,4-N-acetyl-D- glucosaminyldiphosphoundecaprenol + 45 CDPglycerol ⇌ 45 CMP + 45 proton + Prenol-45n teichoic acid in the cytosol. CDP-glycerol polyglycerophosphate glycerophosphotransferase, encoded by unknown gene and BM268_RS02430.
- 45 D-alanine + 45 ATP + Prenol-45n teichoic acid → 45 AMP + 45 Water + 45 Diphosphate + Prenol-45n teichoic acid-alanine substituted in the cytosol. D-alanine-polyphosphoribitol ligase, encoded by BM268_RS00315 and unknown genes and BM268_RS00320.
- Peptidoglycan polymer (n-1 subunits) + Prenol-45n teichoic acid-alanine substituted ⇌ glycerol teichoic acid (n=45), linked, D-ala substituted + Undecaprenyl phosphate in the cytosol. Teichoic acid D-alanine substituted export, encoded by BM268_RS02440 and BM268_RS02435.
- UDP-N-acetyl-alpha-D-glucosamine(2-) + Undecaprenyl phosphate → UMP + Undecaprenyl diphospho N-acetyl-glucosamine in the cytosol. UDP-N-acetylglucosamine:undecaprenylphosphate N-acetylglucosamine -1-phosphate transferase (EC 2.7.8.33), encoded by BM268_RS02095.
- Water + 30 UDP-N-acetyl-D-galactosamine(2-) + 30 UDPglucose ⇌ minor teichoic acid (acetylgalactosamine glucose phosphate, n=30) + 30 UDP + 30 UMP in the cytosol. Minor teichoic acid synthesis (n=30), no gene assigned.
- UDP-N-acetylmuramoyl-L-alanyl-gamma-D-glutamyl-L-lysyl-D-alanyl-D-alanine + Undecaprenyl phosphate → Undecaprenyl-diphospho-N-acetylmuramoyl-L-alanyl-gamma-D-glutamyl-L-lysyl-D-alanyl-D-alanine + UMP in the cytosol. phospho-N-acetylmuramoyl-pentapeptide-transferase (gamma-glutamate) (EC 2.7.8.13), encoded by BM268_RS07055.
- Undecaprenyl-diphospho-N-acetylmuramoyl-L-alanyl-gamma-D-glutamyl-L-lysyl-D-alanyl-D-alanine + UDP-N-acetyl-alpha-D-glucosamine(2-) → proton + Undecaprenyl-diphospho-N-acetylmuramoyl-(N-acetylglucosamine)-L-alanyl-gamma-D-glutamyl-L-lysyl-D-alanyl-D-alanine + UDP in the cytosol. UDP-N-acetylglucosamine-N-acetylmuramyl-(pentapeptide)pyrophosphoryl-undecaprenol N-acetylglucosamine transferase (EC 2.4.1.227), encoded by BM268_RS07040.
- Undecaprenyl phosphate + UDP-N-acetylmuramoyl-L-alanyl-D-glutamyl-meso-2,6-diaminopimeloyl-D-alanyl-D-alanine → Undecaprenyl-diphospho-N-acetylmuramoyl-L-alanyl-D-glutamyl-meso-2,6-diaminopimeloyl-D-alanyl-D-alanine + UMP in the cytosol. phospho-N-acetylmuramoyl-pentapeptide-transferase (meso-2,6-diaminopimelate) (EC 2.7.8.13), encoded by BM268_RS07055.
- UDP-N-acetyl-alpha-D-glucosamine(2-) + Undecaprenyl-diphospho-N-acetylmuramoyl-L-alanyl-D-glutamyl-meso-2,6-diaminopimeloyl-D-alanyl-D-alanine → proton + Undecaprenyl-diphospho-N-acetylmuramoyl-(N-acetylglucosamine)-L-ala-D-glu-meso-2,6-diaminopimeloyl-D-ala-D-ala + UDP in the cytosol. UDP-N-acetylglucosamine-N-acetylmuramyl-(pentapeptide)pyrophosphoryl-undecaprenol N-acetylglucosamine transferase (EC 2.4.1.227), encoded by BM268_RS07040.
- Peptidoglycan polymer (n-1 subunits) + proton + Undecaprenyl-diphospho-N-acetylmuramoyl-(N-acetylglucosamine)-L-ala-D-glu-meso-2,6-diaminopimeloyl-D-ala-D-ala → Peptidoglycan polymer (n subunits) + Carbon dioxide + Undecaprenyl diphosphate in the cytosol. Peptidoglycan subunit synthesis, encoded by BM268_RS05600.
- Water + Undecaprenyl diphosphate → proton + hydrogenphosphate + Undecaprenyl phosphate in the cytosol. undecaprenyl-diphosphatase (EC 3.6.1.27), encoded by BM268_RS00330.
- Peptidoglycan polymer (n-1 subunits) + Prenol-45n teichoic acid-glucose substituted ⇌ glycerol teichoic acid (n=45), linked, glucose substituted + Undecaprenyl phosphate in the cytosol. Teichoic acid glucose substituted export, encoded by BM268_RS02435 and BM268_RS02440.
- Peptidoglycan polymer (n-1 subunits) + Prenol-45n teichoic acid ⇌ glycerol teichoic acid (n=45), linked, unsubstituted + Undecaprenyl phosphate in the cytosol. Teichoic acid unsubstituted export, encoded by BM268_RS02440 and BM268_RS02435.
- Prenol-45n teichoic acid + 45 UDPglucose ⇌ 45 proton + Prenol-45n teichoic acid-glucose substituted + 45 UDP in the cytosol. Polyglycerol-phosphate alpha-glucosyltransferase, no gene assigned.
- Acetyl-CoA + D-Glucosamine 1-phosphate → N-Acetyl-D-glucosamine 1-phosphate + Coenzyme A + proton in the cytosol. glucosamine-1-phosphate N-acetyltransferase (EC 2.3.1.157), encoded by BM268_RS06070 and BM268_RS06070.
- Glycerol 3-phosphate + fa6coa,Iso-C16:0 CoA Isohexadecanoyl-CoA ⇌ 1-hexadecanoyl-sn-glycerol 3-phosphate + Coenzyme A in the cytosol. Hexadecanoyl(palmitoyl)-glycerol-3-phosphate O-acyltransferase, encoded by BM268_RS03420 and BM268_RS03445.
- 1,2-Diisoheptadecanoyl-sn-glycerol + UDPglucose ⇌ proton + Monoglucosyl-1,2 diisoheptadecanoylglycerol + UDP in the cytosol. isoheptadecanoyl-UDP-glucosyltransferase (monoglucosyl), no gene assigned.
- Monoglucosyl-1,2 diisoheptadecanoylglycerol + UDPglucose ⇌ Diglucosyl-1,2 diisoheptadecanoylglycerol + proton + UDP in the cytosol. isoheptadecanoyl-UDP-glucosyltransferase (diglucosyl), no gene assigned.
- 24 CDPglycerol + Diglucosyl-1,2 diisoheptadecanoylglycerol ⇌ 24 CMP + 24 proton + Isoheptadecanoyllipoteichoic acid (n=24), linked, unsubstituted in the cytosol. isoheptadecanoyl-lipoteichoic acid synthesis (n=24), linked, unsubstituted (EC 2.7.8.12), encoded by BM268_RS02430.
- Isoheptadecanoyllipoteichoic acid (n=24), linked, unsubstituted + 24 UDPglucose ⇌ 24 proton + Isoheptadecanoyllipoteichoic acid (n=24), linked, glucose substituted + 24 UDP in the cytosol. Isoheptadecanoyl-lipoteichoic acid synthesis n=24 linked glucose substituted, no gene assigned.
- 24 D-alanine + 24 ATP + Isoheptadecanoyllipoteichoic acid (n=24), linked, unsubstituted → 24 AMP + 24 Water + Isoheptadecanoyllipoteichoic acid (n=24), linked, D-alanine substituted + 24 Diphosphate in the cytosol. Isoheptadecanoyl-lipoteichoic acid synthesis n=24 unlinked D-alanine substituted, no gene assigned.
- Isoheptadecanoyllipoteichoic acid (n=24), linked, unsubstituted + 24 UDP-N-acetyl-alpha-D-glucosamine(2-) ⇌ 24 proton + Isoheptadecanoyllipoteichoic acid (n=24), linked, N-acetyl-D-glucosamine + 24 UDP in the cytosol. isoheptadecanoyl-lipoteichoic acid synthesis (n=24), linked, N-acetylglucosamine substituted (EC 2.7.8.-), encoded by BM268_RS02095.
- D-Glucosamine 1-phosphate ⇌ D-Glucosamine 6-phosphate in the cytosol. phosphoglucosamine mutase (EC 5.4.2.10), encoded by BM268_RS03805.
- Glycerol 3-phosphate + Stearoyl-CoA (n-C18:0CoA) → 1-octadecanoyl-sn-glycerol 3-phosphate + Coenzyme A in the cytosol. Stearoyl-glycerol-3-phosphate O-acyltransferase, encoded by BM268_RS03445 and BM268_RS03420.
- 1,2-Diacyl-sn-glycerol (dioctadecanoyl, n-C18:0) + UDPglucose → proton + Monoglucosyl-1,2 distearoylglycerol + UDP in the cytosol. Stearoyl-UDP-glucosyltransferase monoglucosyl, no gene assigned.
- Monoglucosyl-1,2 distearoylglycerol + UDPglucose → Diglucosyl-1,2 distearoylglycerol + proton + UDP in the cytosol. Stearoyl-UDP-glucosyltransferase diglucosyl, no gene assigned.
- 24 CDPglycerol + Diglucosyl-1,2 distearoylglycerol ⇌ 24 CMP + 24 proton + Stearoyllipoteichoic acid (n=24), linked, unsubstituted in the cytosol. stearoyl-lipoteichoic acid synthesis (n=24), linked, unsubstituted (EC 2.7.8.12), encoded by BM268_RS02430.
- Stearoyllipoteichoic acid (n=24), linked, unsubstituted + 24 UDPglucose ⇌ 24 proton + Stearoyllipoteichoic acid (n=24), linked, glucose substituted + 24 UDP in the cytosol. Stearoyl-lipoteichoic acsd synthesis n=24 linked glucose substituted, no gene assigned.
- 24 D-alanine + 24 ATP + Stearoyllipoteichoic acid (n=24), linked, unsubstituted → 24 AMP + 24 Water + 24 Diphosphate + Stearoyllipoteichoic acid (n=24), linked, D-alanine substituted in the cytosol. Stearoyl-lipoteichoic acid synthesis n=24 unlinked D-alanine substituted, no gene assigned.
- Stearoyllipoteichoic acid (n=24), linked, unsubstituted + 24 UDP-N-acetyl-alpha-D-glucosamine(2-) ⇌ 24 proton + Stearoyllipoteichoic acid (n=24), linked, N-acetyl-D-glucosamine + 24 UDP in the cytosol. stearoyl-lipoteichoic acid synthesis (n=24), linked, N-acetylglucosamine substituted (EC 2.7.8.-), encoded by BM268_RS02095.
- Glycerol 3-phosphate + Tetradecanoyl-CoA (n-C14:0CoA) ⇌ 1-tetradecanoyl-sn-glycerol 3-phosphate + Coenzyme A in the cytosol. Tetradecanoyl-CoA(myristoyl)-glycerol-3-phosphate O-acyltransferase, encoded by BM268_RS03445 and BM268_RS03420.
- 24 CDPglycerol + Diglucosyl-1,2 dimyristoylglycerol ⇌ 24 CMP + 24 proton + Myristoyllipoteichoic acid (n=24), linked, unsubstituted in the cytosol. myristoyl-lipoteichoic acid synthesis (n=24), linked, unsubstituted (EC 2.7.8.12), encoded by BM268_RS02430.
- Myristoyllipoteichoic acid (n=24), linked, unsubstituted + 24 UDP-N-acetyl-alpha-D-glucosamine(2-) ⇌ 24 proton + Myristoyllipoteichoic acid (n=24), linked, N-acetyl-D-glucosamine + 24 UDP in the cytosol. myristoyl-lipoteichoic acid synthesis (n=24), linked, N-acetylglucosamine substituted (EC 2.7.8.-), encoded by BM268_RS02095.
- 24 CDPglycerol + Diglucosyl-1,2 dipalmitoylglycerol ⇌ 24 CMP + 24 proton + Palmitoyllipoteichoic acid (n=24), linked, unsubstituted in the cytosol. palmitoyl-lipoteichoic acid synthesis (n=24), linked, unsubstituted (EC 2.7.8.12), encoded by BM268_RS02430.
- Palmitoyllipoteichoic acid (n=24), linked, unsubstituted + 24 UDP-N-acetyl-alpha-D-glucosamine(2-) ⇌ 24 proton + Palmitoyllipoteichoic acid (n=24), linked, N-acetyl-D-glucosamine + 24 UDP in the cytosol. palmitoyl-lipoteichoic acid synthesis (n=24), linked, N-acetylglucosamine substituted (EC 2.7.8.-), encoded by BM268_RS02095.
- 24 CDPglycerol + Diglucosyl-1,2 dianteisopentadecanoylglycerol ⇌ Anteisopentadecanoyllipoteichoic acid (n=24), linked, unsubstituted + 24 CMP + 24 proton in the cytosol. anteisopentadecanoyl-lipoteichoic acid synthesis (n=24), linked, unsubstituted (EC 2.7.8.12), encoded by BM268_RS02430.
- Anteisopentadecanoyllipoteichoic acid (n=24), linked, unsubstituted + 24 UDP-N-acetyl-alpha-D-glucosamine(2-) ⇌ Anteisopentadecanoyllipoteichoic acid (n=24), linked, N-acetyl-D-glucosamine + 24 proton + 24 UDP in the cytosol. anteisopentadecanoyl-lipoteichoic acid synthesis (n=24), linked, N-acetylglucosamine substituted (EC 2.7.8.-), encoded by BM268_RS02095.
- 24 CDPglycerol + Diglucosyl-1,2 dianteisoheptadecanoylglycerol ⇌ Anteisoheptadecanoyllipoteichoic acid (n=24), linked, unsubstituted + 24 CMP + 24 proton in the cytosol. anteisoheptadecanoyl-lipoteichoic acid synthesis (n=24), linked, unsubstituted (EC 2.7.8.12), encoded by BM268_RS02430.
- Anteisoheptadecanoyllipoteichoic acid (n=24), linked, unsubstituted + 24 UDPglucose ⇌ Anteisoheptadecanoyllipoteichoic acid (n=24), linked, glucose substituted + 24 proton + 24 UDP in the cytosol. Anteisoheptadecanoyl-lipoteichoic acid synthesis n=24 linked glucose substituted, no gene assigned.
- Anteisoheptadecanoyllipoteichoic acid (n=24), linked, unsubstituted + 24 D-alanine + 24 ATP → Anteisoheptadecanoyllipoteichoic acid (n=24), linked, D-alanine substituted + 24 AMP + 24 Water + 24 Diphosphate in the cytosol. Anteisoheptadecanoyl-lipoteichoic acid synthesis n=24 unlinked D-alanine substituted, no gene assigned.
- Anteisoheptadecanoyllipoteichoic acid (n=24), linked, unsubstituted + 24 UDP-N-acetyl-alpha-D-glucosamine(2-) ⇌ Anteisoheptadecanoyllipoteichoic acid (n=24), linked, N-acetyl-D-glucosamine + 24 proton + 24 UDP in the cytosol. anteisoheptadecanoyl-lipoteichoic acid synthesis (n=24), linked, N-acetylglucosamine substituted (EC 2.7.8.-), encoded by BM268_RS02095.
- 24 CDPglycerol + Diglucosyl-1,2 diisotetradecanoylglycerol ⇌ 24 CMP + 24 proton + Isotetradecanoyllipoteichoic acid (n=24), linked, unsubstituted in the cytosol. isotetradecanoyl-lipoteichoic acid synthesis (n=24), linked, unsubstituted (EC 2.7.8.12), encoded by BM268_RS02430.
- Isotetradecanoyllipoteichoic acid (n=24), linked, unsubstituted + 24 UDP-N-acetyl-alpha-D-glucosamine(2-) ⇌ 24 proton + Isotetradecanoyllipoteichoic acid (n=24), linked, N-acetyl-D-glucosamine + 24 UDP in the cytosol. isotetradecanoyl-lipoteichoic acid synthesis (n=24), linked, N-acetylglucosamine substituted (EC 2.7.8.-), encoded by BM268_RS02095.
- 24 CDPglycerol + Diglucosyl-1,2 diisopentadecanoylglycerol ⇌ 24 CMP + 24 proton + Isopentadecanoyllipoteichoic acid (n=24), linked, unsubstituted in the cytosol. isopentadecanoyl-lipoteichoic acid synthesis (n=24), linked, unsubstituted (EC 2.7.8.12), encoded by BM268_RS02430.
- Isopentadecanoyllipoteichoic acid (n=24), linked, unsubstituted + 24 UDP-N-acetyl-alpha-D-glucosamine(2-) ⇌ 24 proton + Isopentadecanoyllipoteichoic acid (n=24), linked, N-acetyl-D-glucosamine + 24 UDP in the cytosol. isopentadecanoyl-lipoteichoic acid synthesis (n=24), linked, N-acetylglucosamine substituted (EC 2.7.8.-), encoded by BM268_RS02095.
- 24 CDPglycerol + Diglucosyl-1,2 diisohexadecanoylglycerol ⇌ 24 CMP + 24 proton + Isohexadecanoyllipoteichoic acid (n=24), linked, unsubstituted in the cytosol. isohexadecanoyl-lipoteichoic acid synthesis (n=24), linked, unsubstituted (EC 2.7.8.12), encoded by BM268_RS02430.
- Isohexadecanoyllipoteichoic acid (n=24), linked, unsubstituted + 24 UDP-N-acetyl-alpha-D-glucosamine(2-) ⇌ 24 proton + Isohexadecanoyllipoteichoic acid (n=24), linked, N-acetyl-D-glucosamine + 24 UDP in the cytosol. isohexadecanoyl-lipoteichoic acid synthesis (n=24), linked, N-acetylglucosamine substituted (EC 2.7.8.-), encoded by BM268_RS02095.
- proton + Nicotinamide adenine dinucleotide phosphate - reduced + UDP-N-acetyl-3-O-(1-carboxyvinyl)-D-glucosamine → Nicotinamide adenine dinucleotide phosphate + UDP-N-acetylmuramate in the cytosol. UDP-N-acetylenolpyruvoylglucosamine reductase (EC 1.1.1.158), encoded by BM268_RS06465.
- L-alanine + ATP + UDP-N-acetylmuramate → ADP + proton + hydrogenphosphate + UDP-N-acetylmuramoyl-L-alanine in the cytosol. UDP-N-acetylmuramoyl-L-alanine synthetase (EC 6.3.2.8), encoded by BM268_RS06075.
- ATP + D-Glutamate + UDP-N-acetylmuramoyl-L-alanine → ADP + proton + hydrogenphosphate + UDP-N-acetylmuramoyl-L-alanyl-D-glutamate in the cytosol. UDP-N-acetylmuramoyl-L-alanyl-D-glutamate synthetase (EC 6.3.2.9), encoded by BM268_RS07050.
- meso-2,6-Diaminoheptanedioate + ATP + UDP-N-acetylmuramoyl-L-alanyl-D-glutamate → ADP + proton + hydrogenphosphate + UDP-N-acetylmuramoyl-L-alanyl-D-gamma-glutamyl-meso-2,6-diaminopimelate in the cytosol. UDP-N-acetylmuramoyl-L-alanyl-D-glutamyl-meso-2,6-diaminopimelate synthetase (EC 6.3.2.13), encoded by BM268_RS01550.
- D-Alanyl-D-alanine + ATP + UDP-N-acetylmuramoyl-L-alanyl-D-gamma-glutamyl-meso-2,6-diaminopimelate → ADP + proton + hydrogenphosphate + UDP-N-acetylmuramoyl-L-alanyl-D-glutamyl-meso-2,6-diaminopimeloyl-D-alanyl-D-alanine in the cytosol. UDP-N-acetylmuramoyl-L-alanyl-D-glutamyl-meso-2,6-diaminopimeloyl-D-alanyl-D-alanine synthetase (EC 6.3.2.15), no gene assigned.
- Farnesyl diphosphate + 8 Isopentenyl diphosphate → 8 Diphosphate + Undecaprenyl diphosphate in the cytosol. Undecaprenyl diphosphate synthase (EC 2.5.1.31), encoded by BM268_RS07720.